Organism: Fusarium gaditjirri. Proteins placed by automatic annotation (unreviewed entries).

Sub-pathway: L-glutamate from L-proline
Step 2 of 2: L-glutamate gamma-semialdehyde dehydrogenase (EC 1.2.1.88). Genes: FGADI_4254 (A0A8H4TDN7), FGADI_3456 (A0A8H4TG46)
  L-glutamate 5-semialdehyde + NAD(+) + H2O = L-glutamate + NADH + 2 H(+) [RHEA:30235]

Pathway: L-proline degradation into L-glutamate (amino-acid degradation) in Fusarium gaditjirri.
